A KEGG organism pathway
Organism: Proteus columbae (Prokaryotes > Bacteria > Enterobacteria > Proteus)
Projected from a reference pathway through KEGG orthologs, so not all of it need apply to this organism.
Only part of this genome's gene assignments is listed here.

Reactions:
  L-Glutamate => L-Glutamyl 5-phosphate. ATP + L-Glutamate <=> ADP + L-Glutamyl 5-phosphate (R00239, EC 2.7.2.11). Catalysed by glutamate 5-kinase: proB (F1325_04585).
  L-Glutamyl 5-phosphate => L-Glutamate 5-semialdehyde. L-Glutamate 5-semialdehyde + Orthophosphate + NADP+ <=> L-Glutamyl 5-phosphate + NADPH + H+ (R03313, EC 1.2.1.41). Catalysed by glutamate-5-semialdehyde dehydrogenase: F1325_04590.

This pathway is Carbapenem biosynthesis - Proteus columbae.
KEGG pathway pcol00332
Class: Metabolism > Biosynthesis of other secondary metabolites
